L-proline biosynthesis in Oryzias latipes

Class: Amino-acid biosynthesis. Proteins placed by automatic annotation (unreviewed entries).

Sub-pathway: L-glutamate 5-semialdehyde from L-glutamate
Step 2 of 2: glutamate-5-semialdehyde dehydrogenase (EC 1.2.1.41); glutamate 5-kinase (EC 2.7.2.11). Genes: aldh18a1 (H2LWK8), LOC101173087 (H2MD97)
  L-glutamate 5-semialdehyde + phosphate + NADP(+) = L-glutamyl 5-phosphate + NADPH + H(+) [RHEA:19541]
  L-glutamate + ATP = L-glutamyl 5-phosphate + ADP [RHEA:14877]

Sub-pathway: L-glutamate 5-semialdehyde from L-ornithine
Step 1 of 1: ornithine aminotransferase (EC 2.6.1.13). Genes: oat (H2M0Y8)
  L-ornithine + 2-oxoglutarate = L-glutamate 5-semialdehyde + L-glutamate [RHEA:25160]

Sub-pathway: L-proline from L-glutamate 5-semialdehyde
Step 1 of 1: pyrroline-5-carboxylate reductase (EC 1.5.1.2). Genes: pycr1a (H2LUP8), pycr3 (H2MAR6), pycr1b (A0A3B3IJD6)
  L-proline + NAD(+) = (S)-1-pyrroline-5-carboxylate + NADH + 2 H(+) [RHEA:14105]
  L-proline + NADP(+) = (S)-1-pyrroline-5-carboxylate + NADPH + 2 H(+) [RHEA:14109]
